Organism: Lentilactobacillus senioris DSM 24302 = JCM 17472. Proteins placed by automatic annotation (unreviewed entries).

Sub-pathway: carbamoyl phosphate from bicarbonate
Step 1 of 1: carbamoyl-phosphate synthase (glutamine-hydrolyzing) (EC 6.3.5.5). Genes: carA (FC56_GL000571, A0A0R2D033)
  hydrogencarbonate + L-glutamine + 2 ATP + H2O = carbamoyl phosphate + L-glutamate + 2 ADP + phosphate + 2 H(+) [RHEA:18633]
  L-glutamine + H2O = L-glutamate + NH4(+) [RHEA:15889]

Not placed at a step:
Other members. Genes: argR (FC56_GL000617, A0A0R2D0F1), argR (FC56_GL001424, A0A0R2D3U2)

Pathway: L-arginine biosynthesis (amino-acid biosynthesis) in Lentilactobacillus senioris DSM 24302 = JCM 17472.
